Organism: Mycoplana azooxidifex. Proteins placed by automatic annotation (unreviewed entries).

Sub-pathway: IMP from hypoxanthine
Step 1 of 1: hypoxanthine phosphoribosyltransferase (EC 2.4.2.8). Genes: GGQ64_001956 (A0A7W6GIB3)
  IMP + diphosphate = hypoxanthine + 5-phospho-alpha-D-ribose 1-diphosphate [RHEA:17973]
  GMP + diphosphate = guanine + 5-phospho-alpha-D-ribose 1-diphosphate [RHEA:25424]

Pathway: IMP biosynthesis via salvage pathway (purine metabolism) in Mycoplana azooxidifex.
